# Protein translocation > nucleus > nucleocytoplasmic transport > cargo receptor activities > import karyopherin (IMB1)

Organism: Chara braunii
Source: MapMan bin assignment (PLAZA 5.0)

Genes assigned to this bin (1):
- CBR_g21240

Identifier: 23.5.1.2.2
Parent bin: Protein translocation > nucleus > nucleocytoplasmic transport > cargo receptor activities
